Organism: Mammaliicoccus stepanovicii. Proteins placed by automatic annotation (unreviewed entries).

Sub-pathway: (S)-tetrahydrodipicolinate from L-aspartate
Step 1 of 4: aspartate kinase (EC 2.7.2.4). Genes: lysC (SAMEA4384403_01383, A0A239ZCJ8), thrA (SAMEA4384403_01463, A0A239ZF10)
  L-aspartate + ATP = 4-phospho-L-aspartate + ADP [RHEA:23776]
Step 2 of 4: aspartate-semialdehyde dehydrogenase (EC 1.2.1.11). Genes: asd (SAMEA4384403_01382, A0A239ZBW6)
  L-aspartate 4-semialdehyde + phosphate + NADP(+) = 4-phospho-L-aspartate + NADPH + H(+) [RHEA:24284]
Step 3 of 4: 4-hydroxy-tetrahydrodipicolinate synthase (EC 4.3.3.7). Genes: dapA (SAMEA4384403_01381, A0A239ZAZ8)
  L-aspartate 4-semialdehyde + pyruvate = (2S,4S)-4-hydroxy-2,3,4,5-tetrahydrodipicolinate + H2O + H(+) [RHEA:34171]
Step 4 of 4: 4-hydroxy-tetrahydrodipicolinate reductase (EC 1.17.1.8). Genes: dapB (SAMEA4384403_01380, A0A239ZAV4)
  (S)-2,3,4,5-tetrahydrodipicolinate + NAD(+) + H2O = (2S,4S)-4-hydroxy-2,3,4,5-tetrahydrodipicolinate + NADH + H(+) [RHEA:35323]
  (S)-2,3,4,5-tetrahydrodipicolinate + NADP(+) + H2O = (2S,4S)-4-hydroxy-2,3,4,5-tetrahydrodipicolinate + NADPH + H(+) [RHEA:35331]

Sub-pathway: L-lysine from DL-2,6-diaminopimelate
Step 1 of 1: diaminopimelate decarboxylase (EC 4.1.1.20). Genes: lysA_2 (SAMEA4384403_01376, A0A239ZC42)
  meso-2,6-diaminopimelate + H(+) = L-lysine + CO2 [RHEA:15101]

Sub-pathway: LL-2,6-diaminopimelate from (S)-tetrahydrodipicolinate (acetylase route)
Step 1 of 3: tetrahydrodipicolinate N-acetyltransferase (EC 2.3.1.89). Genes: dapD (SAMEA4384403_01379, A0A239ZAY2)
  (S)-2,3,4,5-tetrahydrodipicolinate + acetyl-CoA + H2O = L-2-acetamido-6-oxoheptanedioate + CoA [RHEA:13085]

Pathway: L-lysine biosynthesis via DAP pathway (amino-acid biosynthesis) in Mammaliicoccus stepanovicii.
